Organism: Setaria viridis
Source: MapMan bin assignment (PLAZA 5.0)

Genes assigned to this bin (3):
- LOC117841735 (cytochrome b-c1 complex subunit 6)
- LOC140223563 (cytochrome b-c1 complex subunit 6-1, mitochondrial-like)
- Sevir.7G306000

MapMan bin: Cellular respiration > oxidative phosphorylation > cytochrome c reductase complex > component QCR6
Identifier: 2.4.3.5
Parent bin: Cellular respiration > oxidative phosphorylation > cytochrome c reductase complex
